Menaquinone biosynthesis in Larkinella arboricola

Class: Quinol/quinone metabolism. Proteins placed by automatic annotation (unreviewed entries).

Sub-pathway: menaquinol from 1,4-dihydroxy-2-naphthoate
Step 1 of 2: 1,4-dihydroxy-2-naphthoate polyprenyltransferase (EC 2.5.1.74). Genes: menA (LX87_01268, A0A327XG43)
  an all-trans-polyprenyl diphosphate + 1,4-dihydroxy-2-naphthoate + H(+) = a 2-demethylmenaquinol + CO2 + diphosphate [RHEA:26478]
Step 2 of 2: demethylmenaquinone methyltransferase (EC 2.1.1.163). Genes: menG (LX87_01031, A0A327X894)
  a 2-demethylmenaquinol + S-adenosyl-L-methionine = a menaquinol + S-adenosyl-L-homocysteine + H(+) [RHEA:42640]

Not placed at a step:
Member: 2-succinyl-5-enolpyruvyl-6-hydroxy-3-cyclohexene-1-carboxylic-acid synthase (EC 2.2.1.9). Genes: menD (LX87_02185, A0A327X460)
  isochorismate + 2-oxoglutarate + H(+) = 5-enolpyruvoyl-6-hydroxy-2-succinyl-cyclohex-3-ene-1-carboxylate + CO2 [RHEA:25593]
Member: 1,4-dihydroxy-2-naphthoyl-CoA synthase (EC 4.1.3.36). Genes: menB (LX87_02050, A0A327X1U4)
  2-succinylbenzoyl-CoA + H(+) = 1,4-dihydroxy-2-naphthoyl-CoA + H2O [RHEA:26562]
